Glycine biosynthesis in Hymenobacter oligotrophus

Class: Amino-acid biosynthesis. Proteins placed by automatic annotation (unreviewed entries).

Sub-pathway: glycine from L-serine
Step 1 of 1: glycine hydroxymethyltransferase (EC 2.1.2.1). Genes: glyA (D3Y59_13380, A0A3B7RUE7)
  (6R)-5,10-methylene-5,6,7,8-tetrahydrofolate + glycine + H2O = (6S)-5,6,7,8-tetrahydrofolate + L-serine [RHEA:15481]
